Drug metabolism - other enzymes in Bipolaris sorokiniana
Subsystem of Bipolaris_sorokiniana_COBRApy_compatible (JorgeAEP/JorgeEspejel_MasterThesis), a genome-scale metabolic model of Bipolaris sorokiniana. It holds 26 reactions and 39 genes.

1. capecitabine hydrolase (R08220), EC 3.1.1.1
   H2O + Capecitabine → CO2 + 5'-Deoxy-5-fluorocytidine + 1-Pentanol  (system)
   Genes: COCSADRAFT_137300 or COCSADRAFT_192686 or COCSADRAFT_308058 or COCSADRAFT_38350 or COCSADRAFT_176180 or COCSADRAFT_176311 or COCSADRAFT_147100 or COCSADRAFT_344703 or COCSADRAFT_112751 or COCSADRAFT_329074 or COCSADRAFT_203020
   Note: Included by getKEGGModelForOrganism (using HMMs)

2. 5'-deoxy-5-fluorocytidine aminohydrolase (R08221), EC 3.5.4.5
   H2O + 5'-Deoxy-5-fluorocytidine → Ammonia + 5'-Deoxy-5-fluorouridine  (system)
   Genes: COCSADRAFT_119604
   Note: Included by getKEGGModelForOrganism (using HMMs)

3. 5,6-dihydro-5-fluorouracil amidohydrolase (R08227), EC 3.5.2.2
   H2O + 5,6-Dihydro-5-fluorouracil → alpha-Fluoro-beta-ureidopropionic acid  (system)
   Genes: COCSADRAFT_256308
   Note: Included by getKEGGModelForOrganism (using HMMs)

4. 5-fluorouridine monophosphate:diphosphate phospho-alpha-D-ribosyl-transferase (R08231), EC 2.4.2.10
   5-Phospho-alpha-D-ribose 1-diphosphate + 5-FU → Diphosphate + 5-Fluorouridine monophosphate  (system)
   Genes: COCSADRAFT_179464
   Note: Included by getKEGGModelForOrganism (using HMMs)

5. ATP:5-fluorouridine-monophosphate phosphotransferase (R11891), EC 2.7.4.14
   ATP + 5-Fluorouridine monophosphate → ADP + 5-Fluorouridine diphosphate  (system)
   Genes: COCSADRAFT_95193
   Note: Included by getKEGGModelForOrganism (using HMMs)

6. 5-fluorodeoxyuridine-diphosphate:thioredoxin-disulfide 2'-oxidoreductase (R11893), EC 1.17.4.1
   Thioredoxin + 5-Fluorouridine diphosphate → H2O + Thioredoxin disulfide + 5-Fluorodeoxyuridine diphosphate  (system)
   Genes: COCSADRAFT_33284 or COCSADRAFT_181130
   Note: Included by getKEGGModelForOrganism (using HMMs)

7. ATP:5-fluorodeoxyuridine-diphosphate phosphotransferase (R11895), EC 2.7.4.6
   ATP + 5-Fluorodeoxyuridine diphosphate → ADP + 5-Fluorodeoxyuridine triphosphate  (system)
   Genes: COCSADRAFT_23633
   Note: Included by getKEGGModelForOrganism (using HMMs)

8. 5-fluorodeoxyuridine-triphosphate diphosphohydrolase (R11896), EC 3.6.1.23
   H2O + 5-Fluorodeoxyuridine triphosphate → Diphosphate + 5-Fluorodeoxyuridine monophosphate  (system)
   Genes: COCSADRAFT_182249
   Note: Included by getKEGGModelForOrganism (using HMMs)

9. ATP:5-fluorodeoxyuridine-monophosphate phosphotransferase (R11892), EC 2.7.4.14
   ATP + 5-Fluorodeoxyuridine monophosphate → ADP + 5-Fluorodeoxyuridine diphosphate  (system)
   Genes: COCSADRAFT_95193
   Note: Included by getKEGGModelForOrganism (using HMMs)

10. ATP:5-fluorouridine-diphosphate phosphotransferase (R11894), EC 2.7.4.6
   ATP + 5-Fluorouridine diphosphate → ADP + 5-Fluorouridine triphosphate  (system)
   Genes: COCSADRAFT_23633
   Note: Included by getKEGGModelForOrganism (using HMMs)

11. ATP:5-fluorouridine 5'-phosphotransferase (R08232), EC 2.7.1.48
   ATP + 5-Fluorouridine → ADP + 5-Fluorouridine monophosphate  (system)
   Genes: COCSADRAFT_155561
   Note: Included by getKEGGModelForOrganism (using HMMs)

12. 6-mercaptopurin:oxygen oxidoreductase (R08235), EC 1.17.3.2
   2 H2O + 2 Oxygen + 6-Mercaptopurine → 2 Hydrogen peroxide + 6-Thiourate  (system)
   Genes: COCSADRAFT_105648 or COCSADRAFT_172265
   Note: Included by getKEGGModelForOrganism (using HMMs)

13. N-acetylisoniazid amidohydrolase (R08249), EC 3.1.1.1, 3.5.1.-
   H2O + N-Acetylisoniazid → Isonicotinic acid + Acetylhydrazine  (system)
   Genes: COCSADRAFT_137300 or COCSADRAFT_192686 or COCSADRAFT_308058 or COCSADRAFT_38350 or COCSADRAFT_176180 or COCSADRAFT_176311 or COCSADRAFT_147100 or COCSADRAFT_344703 or COCSADRAFT_112751 or COCSADRAFT_329074
   Note: Included by getKEGGModelForOrganism (using HMMs)

14. acetylhydrazine,NADPH:oxygen oxidoreductase (R11904), EC 1.14.14.-
   NADPH + Oxygen + H+ + Acetylhydrazine → H2O + NADP+ + Hepatotoxins  (system)
   Genes: COCSADRAFT_90707 or COCSADRAFT_144700 or COCSADRAFT_81362 or COCSADRAFT_241315 or COCSADRAFT_170769 or COCSADRAFT_348415 or COCSADRAFT_200558
   Note: Included by getKEGGModelForOrganism (using HMMs)

15. isoniazid amidohydrolase (R08251), EC 3.1.1.1, 3.5.1.-
   H2O + Isoniazid → Hydrazine + Isonicotinic acid  (system)
   Genes: COCSADRAFT_137300 or COCSADRAFT_192686 or COCSADRAFT_308058 or COCSADRAFT_38350 or COCSADRAFT_176180 or COCSADRAFT_176311 or COCSADRAFT_147100 or COCSADRAFT_344703 or COCSADRAFT_112751 or COCSADRAFT_329074
   Note: Included by getKEGGModelForOrganism (using HMMs)

16. rxn12028 (R08255), EC 3.1.1.1
   H2O + Irinotecan → SN-38 + 1,4'-Bipiperidine-1'-carboxylic acid  (system)
   Genes: COCSADRAFT_137300 or COCSADRAFT_192686 or COCSADRAFT_308058 or COCSADRAFT_38350 or COCSADRAFT_176180 or COCSADRAFT_176311 or COCSADRAFT_147100 or COCSADRAFT_344703 or COCSADRAFT_112751 or COCSADRAFT_329074 or COCSADRAFT_203020
   Note: Included by getKEGGModelForOrganism (using HMMs)

17. rxn11787 (R08259), EC 2.4.1.17
   SN-38 + UDP-glucuronate → UDP + SN38 glucuronide  (system)

18. SN38 glucuronide glucuronosohydrolase (R08260), EC 3.2.1.31
   H2O + SN38 glucuronide → D-Glucuronate + SN-38  (system)
   Genes: XP_007699817.1
   Note: Included by getKEGGModelForOrganism (using HMMs)

19. rxn12029 (R08257), EC 1.14.14.-
   2 Oxygen + 2 [Reduced NADPH---hemoprotein reductase] + Irinotecan → 2 H2O + 2 [Oxidized NADPH---hemoprotein reductase] + Glutaral + NPC  (system)
   Genes: COCSADRAFT_99931 or COCSADRAFT_37040 or COCSADRAFT_176329 or COCSADRAFT_135263 or COCSADRAFT_21313
   Note: Included by getKEGGModelForOrganism (using HMMs)

20. rxn12030 (R08258), EC 3.1.1.1
   H2O + NPC → SN-38 + 4-Amino-1-piperidinecarboxylic acid  (system)
   Genes: COCSADRAFT_137300 or COCSADRAFT_192686 or COCSADRAFT_308058 or COCSADRAFT_38350 or COCSADRAFT_176180 or COCSADRAFT_176311 or COCSADRAFT_147100 or COCSADRAFT_344703 or COCSADRAFT_112751 or COCSADRAFT_329074 or COCSADRAFT_203020
   Note: Included by getKEGGModelForOrganism (using HMMs)

21. isoniazid:hydrogen-peroxide oxidoreductase (R11906), EC 1.11.1.21, 1.11.2.2
   Hydrogen peroxide + Isoniazid → 2 H2O + Diimine + Isonicotinoyl radical  (system)
   Genes: COCSADRAFT_91618
   Note: Included by getKEGGModelForOrganism (using HMMs)

22. 6-thioinosine 5'-monophosphate:NAD+ oxidoreductase (R08240), EC 1.1.1.205
   H2O + NAD+ + 6-Thioinosine-5'-monophosphate → NADH + H+ + 6-Thioxanthine 5'-monophosphate  (system)
   Genes: COCSADRAFT_32138
   Note: Included by getKEGGModelForOrganism (using HMMs)

23. 6-thioxanthine 5'-monophosphate:L-glutamine amido-ligase (AMP-forming) (R08244), EC 6.3.5.2
   H2O + ATP + L-Glutamine + 6-Thioxanthine 5'-monophosphate → Diphosphate + AMP + L-Glutamate + 6-Thioguanosine monophosphate  (system)
   Genes: COCSADRAFT_106380
   Note: Included by getKEGGModelForOrganism (using HMMs)

24. inosine triphosphate pyrophosphatase (R08243), EC 3.6.1.66
   H2O + 6-Mercaptopurine ribonucleoside triphosphate → Diphosphate + 6-Thioinosine-5'-monophosphate  (system)
   Genes: COCSADRAFT_292260
   Note: Included by getKEGGModelForOrganism (using HMMs)

25. rxn12025 (R08241), EC 2.7.4.-
   ATP + 6-Thioinosine-5'-monophosphate → ADP + 6-Mercaptopurine ribonucleoside 5'-diphosphate  (system)

26. rxn12026 (R08242), EC 2.7.4.-
   ATP + 6-Mercaptopurine ribonucleoside 5'-diphosphate → ADP + 6-Mercaptopurine ribonucleoside triphosphate  (system)